Tricarboxylic acid cycle in Desulfobacca acetoxidans DSM 11109

Class: Carbohydrate metabolism. Proteins placed by automatic annotation (unreviewed entries).

Sub-pathway: succinate from succinyl-CoA (ligase route)
Step 1 of 1: succinate--CoA ligase (ADP-forming) (EC 6.2.1.5); succinate--CoA ligase (GDP-forming) (EC 6.2.1.4). Genes: sucD (Desac_1870, F2NJQ3), sucC (Desac_1871, F2NJQ4)
  succinate + ATP + CoA = succinyl-CoA + ADP + phosphate [RHEA:17661]
  GTP + succinate + CoA = succinyl-CoA + GDP + phosphate [RHEA:22120]
